A KEGG organism pathway
Organism: Sulfuracidifex tepidarius (Prokaryotes > Archaea > Thermoproteota > Sulfuracidifex)
Derived from the reference map by orthology, which does not show that the pathway is active here.

Genes:
* IC006_0859: DNA polymerase sliding clamp 2 [K04802]
* IC006_1492: DNA polymerase sliding clamp 2 [K04802]
* IC006_1501: DNA polymerase sliding clamp 3 [K04802]
* IC006_1866: DNA ligase [K10747; EC 6.5.1.1, 6.5.1.6, 6.5.1.7]

The pathway described above: Mismatch repair - Sulfuracidifex tepidarius
KEGG pathway step03430
Class: Genetic Information Processing > Replication and repair
